158841.3 (emmamglass/ProbioticsAndWomensHealth): Exchange and demand reactions
Organism: Leminorella richardii
48 reactions.

Boundary reactions, extracellular, both ways: BIOT; Adenosine; Fe2+; L-Phenylalanine; K+; Mg; Citrulline; L-Proline; Riboflavin; L-Tryptophan; Ca2+; PAN; Thiamin; L-Tyrosine; Cl-; L-Valine; L-Leucine; Citrate; Folate; L-Methionine; Nitrate; Thyminose; Co2+; Na+; Tetrathionate; Mn2+; Phosphate; Oxaloacetate; Pyridoxol; H+; Nitrite; Menaquinol 8; H2O; L-Alanine; L-Arginine; L-Asparagine; L-Aspartate; L-Cysteine; L-Glutamine; L-Glutamate; Glycine; L-Histidine; L-Isoleucine; L-Lysine; L-Serine; L-Threonine; D-Glucose.
Boundary reactions, cytosol, leaves the system: Biomass.